DTTP biosynthesis in Paraglaciecola arctica BSs20135

Class: Pyrimidine metabolism. Proteins placed by automatic annotation (unreviewed entries).

Member: thymidylate synthase (EC 2.1.1.45). Genes: thyA (GARC_3781, K6ZBC3)
  dUMP + (6R)-5,10-methylene-5,6,7,8-tetrahydrofolate = 7,8-dihydrofolate + dTMP [RHEA:12104]
